Mycolic acid biosynthesis in Actinomadura bangladeshensis

Class: Lipid metabolism. Proteins placed by automatic annotation (unreviewed entries).

Member: enoyl-[acyl-carrier-protein] reductase (NADH) (EC 1.3.1.9). Genes: fabI (E1284_25280, A0A4V2XLX7)
  a 2,3-saturated acyl-[ACP] + NAD(+) = a (2E)-enoyl-[ACP] + NADH + H(+) [RHEA:10240]
